Oxidative phosphorylation in Roseovarius azorensis

Class: Energy metabolism. Proteins placed by automatic annotation (unreviewed entries).

Member: cytochrome-c oxidase (EC 7.1.1.9). Genes: SAMN05443999_104163 (A0A1H7NJW7), SAMN05443999_106218 (A0A1H7RLM3)
  4 Fe(II)-[cytochrome c] + O2 + 8 H(+)(in) = 4 Fe(III)-[cytochrome c] + 2 H2O + 4 H(+)(out) [RHEA:11436]
Other members. Genes: SAMN05443999_106221 (A0A1H7RLV9)
